Pathway: One carbon pool by folate - Felis catus (domestic cat)
KEGG pathway fca00670
Organism: Felis catus (domestic cat) (Eukaryotes > Animals > Mammals > Carnivora)
Projected from a reference pathway through KEGG orthologs, so not all of it need apply to this organism.
Class: Metabolism > Metabolism of cofactors and vitamins

[C1-unit interconversion, eukaryotes (module M00141, complete in this genome)]
1) Tetrahydrofolate <=> 5,10-Methylenetetrahydrofolate. 5,10-Methylenetetrahydrofolate + Glycine + H2O <=> Tetrahydrofolate + L-Serine (R00945, EC 2.1.2.1). Catalysed by glycine hydroxymethyltransferase: SHMT2 (101091290), SHMT1 (101086266).
2) 5,10-Methylenetetrahydrofolate <=> 5,10-Methenyltetrahydrofolate. 5,10-Methylenetetrahydrofolate + NADP+ <=> 5,10-Methenyltetrahydrofolate + NADPH (R01220, EC 1.5.1.5). Catalysed by methylenetetrahydrofolate dehydrogenase (NADP+) / methenyltetrahydrofolate cyclohydrolase / formyltetrahydrofolate synthetase: MTHFD1 (101086816). Alternatively: 5,10-Methylenetetrahydrofolate + NAD+ <=> 5,10-Methenyltetrahydrofolate + NADH (R01218, EC 1.5.1.15). Catalysed by methylenetetrahydrofolate dehydrogenase(NAD+) / 5,10-methenyltetrahydrofolate cyclohydrolase: MTHFD2 (101083836), MTHFD2L (101093354).
3) 5,10-Methenyltetrahydrofolate <=> 10-Formyltetrahydrofolate. 5,10-Methenyltetrahydrofolate + H2O <=> 10-Formyltetrahydrofolate + H+ (R01655, EC 3.5.4.9). Catalysed by methylenetetrahydrofolate dehydrogenase (NADP+) / methenyltetrahydrofolate cyclohydrolase / formyltetrahydrofolate synthetase: MTHFD1; methylenetetrahydrofolate dehydrogenase(NAD+) / 5,10-methenyltetrahydrofolate cyclohydrolase: MTHFD2, MTHFD2L.
4) 10-Formyltetrahydrofolate <=> Tetrahydrofolate. Tetrahydrofolate + Formate + ATP <=> ADP + Orthophosphate + 10-Formyltetrahydrofolate (R00943, EC 6.3.4.3). Catalysed by methylenetetrahydrofolate dehydrogenase (NADP+) / methenyltetrahydrofolate cyclohydrolase / formyltetrahydrofolate synthetase: MTHFD1; monofunctional C1-tetrahydrofolate synthase, mitochondrial: MTHFD1L (101082751).

[Further reactions]
5-Methyltetrahydrofolate <=> Tetrahydrofolate. 5-Methyltetrahydrofolate + L-Homocysteine <=> Tetrahydrofolate + L-Methionine (R00946, EC 2.1.1.13). Catalysed by 5-methyltetrahydrofolate--homocysteine methyltransferase: MTR (101101166).
Tetrahydrofolate <=> 5,10-Methylenetetrahydrofolate. [Protein]-S8-aminomethyldihydrolipoyllysine + Tetrahydrofolate <=> Dihydrolipoylprotein + 5,10-Methylenetetrahydrofolate + Ammonia (R04125, EC 2.1.2.10). Catalysed by glycine cleavage system T protein (aminomethyltransferase): AMT (101084781).
5,10-Methylenetetrahydrofolate => 5-Methyltetrahydrofolate. 5-Methyltetrahydrofolate + NADP+ <=> 5,10-Methylenetetrahydrofolate + NADPH + H+ (R01224, EC 1.5.1.53). Catalysed by methylenetetrahydrofolate reductase (NADPH): MTHFR (101100576).
5,10-Methylenetetrahydrofolate <=> Dihydrofolate. dUMP + 5,10-Methylenetetrahydrofolate <=> Dihydrofolate + dTMP (R02101, EC 2.1.1.45). Catalysed by thymidylate synthase: TYMS (101091231).
Dihydrofolate <=> Tetrahydrofolate. Tetrahydrofolate + NAD+ <=> Dihydrofolate + NADH + H+ (R00936, EC 1.5.1.3). Catalysed by dihydrofolate reductase: DHFR (101087964).
Dihydrofolate <=> Tetrahydrofolate. Tetrahydrofolate + NADP+ <=> Dihydrofolate + NADPH + H+ (R00939, EC 1.5.1.3). Catalysed by dihydrofolate reductase: DHFR.
5,10-Methenyltetrahydrofolate => Folinic acid. Folinic acid <=> 5,10-Methenyltetrahydrofolate + H2O (R02300, EC 2.1.2.10). Catalysed by glycine cleavage system T protein (aminomethyltransferase): AMT.
Folinic acid => 5,10-Methenyltetrahydrofolate. ATP + Folinic acid + H+ <=> ADP + Orthophosphate + 5,10-Methenyltetrahydrofolate (R02301, EC 6.3.3.2). Catalysed by 5-formyltetrahydrofolate cyclo-ligase: MTHFS (101093689).
5,10-Methenyltetrahydrofolate <=> 5-Formiminotetrahydrofolate. 5-Formiminotetrahydrofolate + H+ <=> 5,10-Methenyltetrahydrofolate + Ammonia (R02302, EC 4.3.1.4). Catalysed by glutamate formiminotransferase / formiminotetrahydrofolate cyclodeaminase: FTCD (101080907).
5-Formiminotetrahydrofolate <=> Tetrahydrofolate. 5-Formiminotetrahydrofolate + L-Glutamate <=> Tetrahydrofolate + N-Formimino-L-glutamate (R02287, EC 2.1.2.5). Catalysed by glutamate formiminotransferase / formiminotetrahydrofolate cyclodeaminase: FTCD.
5,10-Methenyltetrahydrofolate => Tetrahydrofolate. 5'-Phosphoribosylglycinamide + 5,10-Methenyltetrahydrofolate + H2O <=> 5'-Phosphoribosyl-N-formylglycinamide + Tetrahydrofolate (R04326, EC 2.1.2.2). Catalysed by phosphoribosylamine--glycine ligase / phosphoribosylglycinamide formyltransferase / phosphoribosylformylglycinamidine cyclo-ligase: GART (101087772).
Folinic acid => Tetrahydrofolate. Folinic acid + L-Glutamate <=> Tetrahydrofolate + N-Formyl-L-glutamate (R03189, EC 2.1.2.5). Catalysed by glutamate formiminotransferase / formiminotetrahydrofolate cyclodeaminase: FTCD.
10-Formyltetrahydrofolate => Tetrahydrofolate. 10-Formyltetrahydrofolate + NADP+ + H2O <=> Tetrahydrofolate + CO2 + NADPH + H+ (R00941, EC 1.5.1.6). Catalysed by formyltetrahydrofolate dehydrogenase: ALDH1L1 (101091432), ALDH1L2 (101088592).
10-Formyltetrahydrofolate => Tetrahydrofolate. L-Methionyl-tRNA + 10-Formyltetrahydrofolate <=> Tetrahydrofolate + N-Formylmethionyl-tRNA (R03940, EC 2.1.2.9). Catalysed by methionyl-tRNA formyltransferase: MTFMT (101085804).
10-Formyltetrahydrofolate <=> Tetrahydrofolate. 10-Formyltetrahydrofolate + 5'-Phosphoribosylglycinamide <=> Tetrahydrofolate + 5'-Phosphoribosyl-N-formylglycinamide (R04325, EC 2.1.2.2). Catalysed by phosphoribosylamine--glycine ligase / phosphoribosylglycinamide formyltransferase / phosphoribosylformylglycinamidine cyclo-ligase: GART.
10-Formyltetrahydrofolate <=> Tetrahydrofolate. 10-Formyltetrahydrofolate + 1-(5'-Phosphoribosyl)-5-amino-4-imidazolecarboxamide <=> Tetrahydrofolate + 1-(5'-Phosphoribosyl)-5-formamido-4-imidazolecarboxamide (R04560, EC 2.1.2.3). Catalysed by phosphoribosylaminoimidazolecarboxamide formyltransferase / IMP cyclohydrolase: ATIC (101081485).
Folate => Tetrahydrofolate. Tetrahydrofolate + 2 NAD+ <=> Folate + 2 NADH + 2 H+ (R00937, EC 1.5.1.3). Catalysed by dihydrofolate reductase: DHFR.
Folate => Tetrahydrofolate. Tetrahydrofolate + 2 NADP+ <=> Folate + 2 NADPH + 2 H+ (R00940, EC 1.5.1.3). Catalysed by dihydrofolate reductase: DHFR.
Folate <=> Dihydrofolate. Dihydrofolate + NAD+ <=> Folate + NADH + H+ (R02235, EC 1.5.1.3). Catalysed by dihydrofolate reductase: DHFR.
Folate <=> Dihydrofolate. Dihydrofolate + NADP+ <=> Folate + NADPH + H+ (R02236, EC 1.5.1.3). Catalysed by dihydrofolate reductase: DHFR.

[Modules complete in this genome]
Methionine degradation (M00035)
C1-unit interconversion, eukaryotes (M00141)
Cysteine biosynthesis, homocysteine + serine => cysteine (M00338)
Betaine biosynthesis, choline => betaine (M00555)
Glycine cleavage system (M00621)
Betaine metabolism, animals, betaine => glycine (M00974)
